Pyridoxal 5'-phosphate biosynthesis in Gracilibacillus kekensis

Class: Cofactor biosynthesis. Proteins placed by automatic annotation (unreviewed entries).

Member: pyridoxal 5'-phosphate synthase (glutamine hydrolyzing) (EC 4.3.3.6). Genes: pdxS (SAMN05216179_3385, A0A1M7QP03)
  aldehydo-D-ribose 5-phosphate + D-glyceraldehyde 3-phosphate + L-glutamine = pyridoxal 5'-phosphate + L-glutamate + phosphate + 3 H2O + H(+) [RHEA:31507]
Member: pyridoxal 5'-phosphate synthase (glutamine hydrolyzing) (EC 4.3.3.6); glutaminase (EC 3.5.1.2). Genes: pdxT (SAMN05216179_3384, A0A1M7QN85)
  aldehydo-D-ribose 5-phosphate + D-glyceraldehyde 3-phosphate + L-glutamine = pyridoxal 5'-phosphate + L-glutamate + phosphate + 3 H2O + H(+) [RHEA:31507]
  L-glutamine + H2O = L-glutamate + NH4(+) [RHEA:15889]
